# RNA biosynthesis > transcriptional regulation > AP2/ERF  transcription factor superfamily > transcription factor (AP2-RAV)

Organism: Durio zibethinus
Source: MapMan bin assignment (PLAZA 5.0)

Genes assigned to this bin (8):
Duzib177G0958 Duzib150G1362 Duzib251G0472 Duzib205G1902 Duzib168G1126 Duzib248G0289 Duzib268G1164 Duzib128G0792

Identifier: 15.5.7.5
Parent bin: RNA biosynthesis > transcriptional regulation > AP2/ERF  transcription factor superfamily
